# Wnt signaling pathway - Harpia harpyja (harpy eagle)
KEGG pathway hhar04310
Organism: Harpia harpyja (harpy eagle) (Eukaryotes > Animals > Birds > Accipitriformes)
Projected from a reference pathway through KEGG orthologs, so not all of it need apply to this organism.
Only part of this genome's gene assignments is listed here.
Class: Environmental Information Processing > Signal transduction

Interactions and regulation (reference wiring, genes placed by orthology):
* RSPO1 group (RSPO1, RSPO2, RSPO3, RSPO4) is linked to LGR4/LGR5/LGR6 (relation type not given).
* RSPO1 group inhibits RNF43 and ZNRF3.
* ZNRF3 inhibits FZD2 group (FZD2, FZD3, FZD4, FZD5, FZD8, FZD6, FZD7, FZD1, FZD10, FZD9).
* FZD2 group acts indirectly on DVL1/DVL3.
* DVL1/DVL3 inhibits GSK3B.
* DVL1/DVL3 binds CSNK2A1/CSNK2A2/128142146 [CSNK2A].
* GSK3B binds 128142480 [FRAT2].
* GSK3B inhibits CTNNB1 by phosphorylation.
* 128142480 [FRAT2] binds DVL1/DVL3.
* CTNNB1 activates TCF7 group (TCF7, TCF7L1, TCF7L2, LEF1).
* TCF7 group induces expression of MYC, JUN, CCND1/CCND2/CCND3, PPARD and MMP7.
* RNF43 inhibits FZD2 group.
* CER1 inhibits WNT2 group (WNT2, WNT2B, WNT3A, WNT4, WNT5A, WNT5B, WNT6, WNT7A, WNT7B, WNT8A, WNT9B, WNT9A, WNT10A, WNT11, WNT16, WNT1, 128145116 [WNT4], 128153867 [WNT11]).
* WNT2 group activates FZD2 group and LRP6/LRP5.
* LRP6/LRP5 binds FZD2 group.
* NOTUM inhibits WNT2 group.
* SERPINF1 inhibits LRP6/LRP5.
* SFRP1 group (SFRP1, SFRP2, FRZB, SFRP4, SFRP5) inhibits WNT2 group and FZD2 group.
* PRKACB binds PSEN1.
* PRKACB inhibits GSK3B.
* PRKACB phosphorylates CTNNB1.
* PSEN1 activates CTNNB1.
* CSNK1A1 binds AXIN1/AXIN2 and CTNNB1.
* AXIN1/AXIN2 binds CSNK1E, DVL1/DVL3, GSK3B, APC/APC2/128136137 [APC] and CTNNB1.
* APC/APC2/128136137 [APC] binds CTNNB1 and DVL1/DVL3.
* LZTS2 inhibits CTNNB1.
* MAP3K7 phosphorylates NLK.
* NLK inhibits TCF7 group by phosphorylation.
* SIRT1 inhibits CTNNB1.
* RUVBL1 binds TCF7 group and CTNNB1.
* SMAD4/128145962 [SMAD4] activates TCF7 group.
* CREBBP/EP300 binds TCF7 group.
* WIF1 inhibits WNT2 group.
* DKK2/DKK1 inhibits LRP6/LRP5.
* SOST inhibits LRP6/LRP5.
* BAMBI activates LRP6/LRP5 and FZD2 group by binding.
* BAMBI activates DVL1/DVL3.
* APCDD1L/APCDD1 inhibits WNT2 group and LRP6/LRP5.
* NKD1 activates DVL1/DVL3.
* NKD1 inhibits DVL1/DVL3.
* DVL1/DVL3 acts indirectly on RAC1/RAC2/RAC3.
* DVL1/DVL3 binds VANGL1/VANGL2 and PRICKLE2/PRICKLE1.
* PRICKLE2/PRICKLE1 binds VANGL1/VANGL2.
* RAC1/RAC2/RAC3 activates MAPK10/MAPK8/MAPK9.
* SENP2 inhibits DVL1/DVL3.
* APC/APC2/128136137 [APC] binds SKP1.
* SKP1 binds TBL1X/TBL1XR1.
* TBL1X/TBL1XR1 binds APC/APC2/128136137 [APC].
* TBL1X/TBL1XR1 ubiquitinates CTNNB1.
* SIAH1 binds CACYBP and CTNNB1.
* CACYBP binds SKP1.
* BTRC/FBXW11 ubiquitinates CTNNB1.
* BTRC/FBXW11 binds SKP1.
* SKP1 binds CUL1.
* CUL1 binds RBX1.
* CTNNBIP1 inhibits CTNNB1.
* SOX17/128142022 [SOX17] inhibits TCF7 group.
* CTBP1/CTBP2/128155027 [CTBP] inhibits TCF7 group.
* TLE4 group (TLE4, TLE1, TLE2, TLE3, 128148094 [GRO]) inhibits TCF7 group.
* CTNND2 inhibits TCF7 group.
* RHOA acts indirectly on MAPK10/MAPK8/MAPK9.
* RHOA dissociates from DAAM1/DAAM2.
* RHOA activates ROCK2.
* DAAM1/DAAM2 binds DVL1/DVL3.
* WNT11/128153867 [WNT11] activates FZD2 group.
* FZD2 group binds GPC4, ROR1/ROR2 and RYK.
* INVS binds DVL1/DVL3.
* WNT5A/WNT5B activates FZD2 group.
* FZD2 group acts indirectly on PLCB1/PLCB4/PLCB2.
* PLCB1/PLCB4/PLCB2 is linked to CAMK2G group (CAMK2G, CAMK2B, CAMK2D, CAMK2A), PPP3CA group (PPP3CA, PPP3CB, PPP3CC, PPP3R1) and PRKCA/PRKCB via Calcium cation.
* PPP3CA group dephosphorylates NFATC1/NFATC2/NFATC3.

Genes:
* WNT2 (128143510): wingless-type MMTV integration site family, member 2 [K00182]
* WNT2B (128154475): wingless-type MMTV integration site family, member 2 [K00182]
* WNT3A (128143816): protein Wnt-3a [K00312]
* WNT4 (128144137): wingless-type MMTV integration site family, member 4 [K00408]
* 128145116: wingless-type MMTV integration site family, member 4 [K00408]
* WNT5A (128137385): wingless-type MMTV integration site family, member 5 [K00444]
* WNT5B (128142770): wingless-type MMTV integration site family, member 5 [K00444]
* WNT6 (128144565): wingless-type MMTV integration site family, member 6 [K00445]
* WNT7A (128137540): wingless-type MMTV integration site family, member 7 [K00572]
* WNT7B (128143363): wingless-type MMTV integration site family, member 7 [K00572]
* WNT8A (128134314): protein Wnt-8a [K00714]
* WNT9B (128140746): wingless-type MMTV integration site family, member 9 [K01064]
* WNT9A (128151332): wingless-type MMTV integration site family, member 9 [K01064]
* WNT10A (128144052): wingless-type MMTV integration site family, member 10 [K01357]
* WNT11 (128153497): wingless-type MMTV integration site family, member 11 [K01384]
* 128153867: wingless-type MMTV integration site family, member 11 [K01384]
* MMP7 (128153543): (RefSeq) matrilysin [K01397; EC 3.4.24.23]
* WNT16 (128143498): wingless-type MMTV integration site family, member 16 [K01558]
* CER1 (128137716): cerberus 1 [K01645]
* WIF1 (128135412): WNT inhibitory factor 1 [K01691]
* 128136137: adenomatosis polyposis coli protein [K02085]
* APC (128137885): adenomatosis polyposis coli protein [K02085]
* APC2 (128148023): adenomatosis polyposis coli protein [K02085]
* CTNNB1 (128144939): catenin beta 1 [K02105]
* AXIN1 (128134655): axin 1 [K02157]
* DKK2 (128135851): dickkopf 1/2/4 [K02165]
* DKK1 (128147180): dickkopf 1/2/4 [K02165]
* SFRP1 (128150251): secreted frizzled-related protein 1 [K02166]
* SFRP2 (128137071): secreted frizzled-related protein 2 [K02176]
* SFRP4 (128144337): secreted frizzled-related protein 4 [K02185]
* SFRP5 (128147187): (RefSeq) secreted frizzled-related protein 5 [K02222]
* FZD2 (128140773): frizzled 2 [K02235]
* FZD3 (128151874): frizzled 3 [K02329]
* DVL1 (128144213): segment polarity protein dishevelled [K02353]
* DVL3 (128149630): segment polarity protein dishevelled [K02353]
* FZD4 (128153454): frizzled 4 [K02354]
* FZD5 (128144394): frizzled 5/8 [K02375]
* FZD8 (128150207): frizzled 5/8 [K02375]
* FZD6 (128142179): frizzled 6 [K02376]
* FZD7 (128144412): frizzled 1/7 [K02432]
* FZD1 (128148573): frizzled 1/7 [K02432]
* TCF7 (128155054): transcription factor 7 [K02620]
* PRKCA (128150793): classical protein kinase C alpha type [K02677; EC 2.7.11.13]
* FZD10 (128146519): frizzled 9/10 [K02842]
* FZD9 (128149426): frizzled 9/10 [K02842]
* LRP6 (128142938): low density lipoprotein receptor-related protein 5/6 [K03068]
* LRP5 (128152288): low density lipoprotein receptor-related protein 5/6 [K03068]
* GSK3B (128145126): glycogen synthase kinase 3 beta [K03083; EC 2.7.11.26]
* SKP1 (128155057): S-phase kinase-associated protein 1 [K03094]
* 128142480: frequently rearranged in advanced T-cell lymphomas 2 [K03096]
* CSNK2A1 (128140277): casein kinase II subunit alpha [K03097; EC 2.7.11.1]
* 128142146: casein kinase II subunit alpha [K03097; EC 2.7.11.1]
* CSNK2A2 (128145705): casein kinase II subunit alpha [K03097; EC 2.7.11.1]
* WNT1 (128151855): wingless-type MMTV integration site family, member 1 [K03209]
* NKD1 (128146199): naked cuticle [K03213]
* SENP2 (128149301): (RefSeq) sentrin-specific protease 2 isoform X1 [K03345; EC 3.4.22.68]
* CUL1 (128145344): cullin 1 [K03347]
* BTRC (128146731): F-box and WD-40 domain protein 1/11 [K03362]
* FBXW11 (128154908): F-box and WD-40 domain protein 1/11 [K03362]
* RBX1 (128143232): (RefSeq) E3 ubiquitin-protein ligase RBX1 [K03868; EC 2.3.2.32]
* LGR5 (128135514): leucine-rich repeat-containing G protein-coupled receptor 5 [K04308]
* LGR4 (128152705): leucine-rich repeat-containing G protein-coupled receptor 4 [K04309]
* PRKACB (128147765): protein kinase A [K04345; EC 2.7.11.11]
* PPP3CA (128136273): serine/threonine-protein phosphatase 2B catalytic subunit [K04348; EC 3.1.3.16]
* PPP3CB (128147382): serine/threonine-protein phosphatase 2B catalytic subunit [K04348; EC 3.1.3.16]
* PPP3CC (128149969): serine/threonine-protein phosphatase 2B catalytic subunit [K04348; EC 3.1.3.16]
* MYC (128142410): Myc proto-oncogene protein [K04377]
* AXIN2 (128151209): axin 2 [K04385]
* RAC1 (128134881): Ras-related C3 botulinum toxin substrate 1 [K04392]
* MAP3K7 (128139308): mitogen-activated protein kinase kinase kinase 7 [K04427; EC 2.7.11.25]
* MAPK10 (128134861): mitogen-activated protein kinase 8/9/10 (c-Jun N-terminal kinase) [K04440; EC 2.7.11.24]
* MAPK8 (128146954): mitogen-activated protein kinase 8/9/10 (c-Jun N-terminal kinase) [K04440; EC 2.7.11.24]
* MAPK9 (128154909): mitogen-activated protein kinase 8/9/10 (c-Jun N-terminal kinase) [K04440; EC 2.7.11.24]
* NFATC1 (128148358): nuclear factor of activated T-cells, cytoplasmic 1 [K04446]
* JUN (128147906): transcription factor AP-1 [K04448]
* NLK (128149066): nemo like kinase [K04468; EC 2.7.11.24]
* TCF7L1 (128149931): transcription factor 7-like 1 [K04490]
* TCF7L2 (128146735): transcription factor 7-like 2 [K04491]
* LEF1 (128135773): lymphoid enhancer-binding factor 1 [K04492]
* CTNNBIP1 (128144539): beta-catenin-interacting protein 1 (inhibitor of beta-catenin and Tcf-4) [K04493]
* 128142022: transcription factor SOX17 (SOX group F) [K04495]
* SOX17 (128142040): transcription factor SOX17 (SOX group F) [K04495]
* CTBP1 (128138948): C-terminal binding protein [K04496; EC 1.1.1.428]
* CTBP2 (128147129): C-terminal binding protein [K04496; EC 1.1.1.428]
* 128155027: C-terminal binding protein [K04496; EC 1.1.1.428]
* TLE4 (128136855): groucho [K04497]
* TLE1 (128137890): groucho [K04497]
* TLE2 (128147981): groucho [K04497]
* 128148094: groucho [K04497]
* TLE3 (128150773): groucho [K04497]
* CREBBP (128135004): E1A/CREB-binding protein [K04498; EC 2.3.1.48]
* EP300 (128142703): E1A/CREB-binding protein [K04498; EC 2.3.1.48]
* RUVBL1 (128137322): RuvB-like protein 1 [K04499; EC 5.6.2.4]
* SMAD4 (128136504): mothers against decapentaplegic homolog 4 [K04501]
* 128145962: mothers against decapentaplegic homolog 4 [K04501]
* CCND1 (128153073): G1/S-specific cyclin-D1 [K04503]
* PPARD (128154438): peroxisome proliferator-activated receptor delta [K04504]
* PSEN1 (128139618): (RefSeq) presenilin-1 isoform X1 [K04505; EC 3.4.23.-]
* SIAH1 (128146256): E3 ubiquitin-protein ligase SIAH1 [K04506; EC 2.3.2.27]
* CACYBP (128148247): calcyclin binding protein [K04507]
* TBL1X (128135146): transducin (beta)-like 1 [K04508]
* TBL1XR1 (128148763): transducin (beta)-like 1 [K04508]
* VANGL1 (128144849): vang-like [K04510]
* VANGL2 (128145546): vang-like [K04510]
* PRICKLE2 (128137104): prickle [K04511]
* PRICKLE1 (128143238): prickle [K04511]
* DAAM1 (128140083): dishevelled associated activator of morphogenesis [K04512]
* DAAM2 (128150004): dishevelled associated activator of morphogenesis [K04512]
* RHOA (128136332): Ras homolog gene family, member A [K04513]
* CAMK2G (128146965): calcium/calmodulin-dependent protein kinase (CaM kinase) II [K04515; EC 2.7.11.17]
* CAMK2B (128150274): calcium/calmodulin-dependent protein kinase (CaM kinase) II [K04515; EC 2.7.11.17]
* CAMK2D (128153827): calcium/calmodulin-dependent protein kinase (CaM kinase) II [K04515; EC 2.7.11.17]
* CAMK2A (128155107): calcium/calmodulin-dependent protein kinase (CaM kinase) II [K04515; EC 2.7.11.17]
* CELSR1 (128143190): (RefSeq) cadherin EGF LAG seven-pass G-type receptor 1 [K04600]
* CELSR2 (128154553): (RefSeq) cadherin EGF LAG seven-pass G-type receptor 2 isoform X1 [K04601]
* CELSR3 (128136796): (RefSeq) cadherin EGF LAG seven-pass G-type receptor 3 isoform X1 [K04602]
* ROR1 (128148355): receptor tyrosine kinase-like orphan receptor 1 [K05122; EC 2.7.10.1]
* ROR2 (128137420): receptor tyrosine kinase-like orphan receptor 2 [K05123; EC 2.7.10.1]
* RYK (128149092): RYK receptor-like tyrosine kinase [K05128; EC 2.7.10.1]
* PLCB1 (128140406): phosphatidylinositol phospholipase C, beta [K05858; EC 3.1.4.11]
* PLCB4 (128140408): phosphatidylinositol phospholipase C, beta [K05858; EC 3.1.4.11]
* PLCB2 (128153148): phosphatidylinositol phospholipase C, beta [K05858; EC 3.1.4.11]
* PPP3R1 (128140444): serine/threonine-protein phosphatase 2B regulatory subunit [K06268]
* RAC2 (128143203): Ras-related C3 botulinum toxin substrate 2 [K07860]
* RAC3 (128151066): Ras-related C3 botulinum toxin substrate 3 [K07861]
* GPC4 (128153835): (RefSeq) glypican-4 [K08110]
* LGR6 (128154581): leucine-rich repeat-containing G protein-coupled receptor 6 [K08399]
* CSNK1A1 (128154907): casein kinase 1, alpha [K08957; EC 2.7.11.1]
* CSNK1E (128143230): casein kinase 1, epsilon [K08960; EC 2.7.11.1]
* CCND2 (128143322): G1/S-specific cyclin-D2 [K10151]
* CCND3 (128154281): G1/S-specific cyclin-D3 [K10152]
* BAMBI (128149656): BMP and activin membrane-bound inhibitor [K10162]
* SIRT1 (128146711): NAD-dependent protein deacetylase sirtuin 1 [K11411; EC 2.3.1.286]
* RNF43 (128149322): E3 ubiquitin-protein ligase RNF43 [K15694; EC 2.3.2.27]
* ZNRF3 (128146632): E3 ubiquitin-protein ligase ZNRF3 [K16273; EC 2.3.2.27]
* SOST (128141053): sclerostin [K16834]
* NFATC2 (128141930): nuclear factor of activated T-cells, cytoplasmic 2 [K17332]
* NFATC3 (128145446): nuclear factor of activated T-cells, cytoplasmic 3 [K17333]
* ROCK2 (128151794): Rho-associated protein kinase 2 [K17388; EC 2.7.11.39]
* RSPO1 (128152936): R-spondin 1 [K19471]
* SERPINF1 (128149278): (RefSeq) pigment epithelium-derived factor [K19614]
* INVS (128142464): inversin [K19626]
* PRKCB (128134523): classical protein kinase C beta type [K19662; EC 2.7.11.13]
* NOTUM (128151318): O-palmitoleoyl-L-serine hydrolase [K19882; EC 3.1.1.98]
* ANKRD6 (128139314): ankyrin repeat domain-containing protein 6 [K21435]
* CCN4 (128142297): CCN family member 4 [K22471]
* RSPO2 (128142423): R-spondin 2 [K23097]
* RSPO3 (128139142): R-spondin 3 [K23098]
* RSPO4 (128140335): R-spondin 4 [K23099]
* CBY1 (128142968): protein chibby 1 [K23402]
* CTNND2 (128139364): catenin delta-2 [K23491]
* SMAD3 (128151544): mothers against decapentaplegic homolog 3 [K23605]
* FRZB (128144378): secreted frizzled-related protein 3 [K25481]
* CCDC88C (128139891): protein Daple [K25811]
* APCDD1L (128141632): protein APCDD1 [K25812]
* APCDD1 (128142101): protein APCDD1 [K25812]
* LZTS2 (128147085): leucine zipper putative tumor suppressor 2 [K26471]
* MCC (128137768): colorectal mutant cancer protein [K26734]
